1D-myo-inositol hexakisphosphate biosynthesis V (from Ins(1,3,4)P3)

Organism: Cajanus Cajan
Source: PigeonpeaCyc enzyme list, placed on PMN pathways by enzyme name (computationally predicted pathway/genome database)

Steps:
1. D-myo-inositol (1,3,4)-trisphosphate + ATP => H+ + D-myo-inositol (1,3,4,6)-tetrakisphosphate + ADP (EC 2.7.1.159; 2.7.1.133-RXN)
   enzyme: inositol 1,3,4-triphosphate 6 kinase, encoded by CAJAN_19558.1, CAJAN_43344.1, CAJAN_09082.1, CAJAN_25298.1, CAJAN_25003.1, CAJAN_07736.1
2. D-myo-inositol (1,3,4,6)-tetrakisphosphate + ATP => H+ + D-myo-inositol 1,3,4,5,6-pentakisphosphate + ADP (EC 2.7.1.140; 2.7.1.140-RXN)
   no enzyme is linked to this step in the database
3. D-myo-inositol (1,3,4)-trisphosphate + ATP => H+ + D-myo-inositol (1,3,4,5)-tetrakisphosphate + ADP (EC 2.7.1.159; 2.7.1.139-RXN)
   enzyme: myo-inositol polyphosphate kinase, encoded by CAJAN_19558.1, CAJAN_43344.1, CAJAN_09082.1, CAJAN_25298.1, CAJAN_25003.1, CAJAN_07736.1
4. D-myo-inositol (1,3,4,5)-tetrakisphosphate + ATP => H+ + D-myo-inositol 1,3,4,5,6-pentakisphosphate + ADP (EC 2.7.1.151; RXN-7184)
   no enzyme is linked to this step in the database
5. ATP + D-myo-inositol 1,3,4,5,6-pentakisphosphate => ADP + phytate + H+ (EC 2.7.1.158; RXN-7163)
   enzyme: inositol-1,3,4,5,6-pentakisphosphate 2-kinase, encoded by CAJAN_43344.1, CAJAN_18668.1, CAJAN_25298.1, CAJAN_33981.1, CAJAN_40956.1, CAJAN_45524.1
   follows step 2

Genes (10): CAJAN_19558.1, CAJAN_43344.1, CAJAN_09082.1, CAJAN_25298.1, CAJAN_25003.1, CAJAN_07736.1, CAJAN_18668.1, CAJAN_33981.1, CAJAN_40956.1, CAJAN_45524.1

Identifier: PWY-6554
Synonyms: phytate biosynthesis
Pathway class: Phytate Biosynthesis
Linked pathways: phytate -> inositol diphosphates biosynthesis
Evidence in the reference record: computational

Summary (from the reference record of this pathway):
Summary from MetaCyc: General Background 1D-myo-inositol 1,2,3,4,5,6-hexakisphosphate (phytate, phytic acid) is one of the most prevalent forms of phosphorylated inositols in the eukaryotic cell, with a total concentration of 15-100 μM [PMID 3426614, 1684044, 8435066]. It's cellular distribution is not completely known - some of it is soluble, some is "wall-papered" around membranes, while some is bound to proteins [PMID 9838040]. In plant seeds, large amount of phytate are complexed with cations and deposited as globular inclusions in membrane-bound storage bodies [PMID 15700415]. The compound has been proposed to have a number of signaling roles, including regulation of insulin exocytosis [PMID 9114007], regulation of nuclear mRNA export [PMID 10390371, 10683435], binding of the clathrin assembly proteins AP2 and AP3 [PMID 1849645, 1371119], inhibition of clathrin cage assembly [PMID 7814377, 7829485], and inhibition of serine and threonine protein phosphatases that are thought to regulate L-type Ca2+ channels [PMID 9334307]. About This Pathway In plant cells phytate serves as a storage form of myo-inositol, phosphate and mineral nutrients for utilization during seed germination and seedling growth. It is deposited within single-membrane storage organelles referred to as protein bodies and is usually present as mixed complexes with different cations, including K+, Mg2+, Ca2+, Fe2+, and Zn2+, known as phytin [PMID 11590064, 8744268]. Although phytin only makes up about 1% of the seed weight, it may contain up to 80% of the total seed phosphorus [PMID 15700415]. Phytate is also present in other plant tissues and organs such as pollen, roots, tuber and turions in smaller quantities [PMID 14568069]. One phytate biosynthetic pathway found in plants proceeds from D-myo-inositol (1,4,5)-trisphosphate (produced by phospholipase C) as described in 1D-myo-inositol hexakisphosphate biosynthesis I (from Ins(1,4,5)P3) by a series of successive phosphorylations carried out by only two enzymes. A second, indirect pathway, has been suggested to occur via D-myo-inositol (1,3,4)-trisphosphate. The pathway is indirect because D-myo-inositol (1,3,4)-trisphosphate itself is produced from D-myo-inositol (1,4,5)-trisphosphate (see D-myo-inositol (1,3,4)-trisphosphate biosynthesis). However, once formed, D-myo-inositol (1,3,4)-trisphosphate can be phosphorylated by inositol-tetrakisphosphate 1-kinase [multifunctional] (AT5G16760.1), an enzyme that does not recognize D-myo-inositol (1,4,5)-trisphosphate as substrate [PMID 14568069]. The products of AT5G16760.1 are then phosphorylated further by the same enzymes used in 1D-myo-inositol hexakisphosphate biosynthesis I (from Ins(1,4,5)P3).
